Organism: Gleimia hominis UMB0859, genome GCF_002871945.2 (Actinomycetota); 7 of 13 orthologous groups of one pathway present.

- PanB, Ketopantoate hydroxymethyltransferase (COG0413; EC 2.1.2.11): CJ187_RS04395 (WP_102217265.1, 278 aa)
- PanD, Aspartate 1-decarboxylase (COG0853; EC 4.1.1.11): CJ187_RS05800 (WP_102216690.1, 146 aa)
- PanC, Pantothenate synthetase (pantoate--beta-alanine ligase, AMP-forming) (COG0414; EC 6.3.2.1): CJ187_RS05805 (WP_102217049.1, 280 aa)
- CoaA, Pantothenate kinase (COG1072; EC 2.7.1.33): CJ187_RS00675 (WP_102216210.1, 315 aa), CJ187_RS05595 (WP_199171092.1, 205 aa)
- CoaBC, Phosphopantothenoylcysteine synthetase (COG0452; EC 4.1.1.36;EC 6.3.2.5): CJ187_RS03280 (WP_102215771.1, 402 aa)
- CoaD, Phosphopantetheine adenylyltransferase (COG0669; EC 2.7.7.3): CJ187_RS03995 (WP_102215650.1, 162 aa)
- CoaE, Dephospho-CoA kinase (COG0237; EC 2.7.1.24): CJ187_RS02860 (WP_102215839.1, 218 aa)
Not found in this genome: PanE (COG1893), GadA (COG0076), aPPS (COG1701), PanK (COG5146), PoK (COG1829), CAB4 (COG1019)

Pathway or system: Pantothenate/CoA biosynthesis.
